# RNA processing > RNA 3'-end processing > mRNA polyadenylation > poly(A) RNA polymerase activity > poly(A) RNA polymerase regulatory protein

Organism: Phyllostachys edulis
Source: MapMan bin assignment (PLAZA 5.0)

Genes assigned to this bin (5):
PH02Gene22993, PH02Gene06504, PH02Gene08566, PH02Gene51011, PH02Gene10745

Identifier: 16.3.1.1.2
Parent bin: RNA processing > RNA 3'-end processing > mRNA polyadenylation > poly(A) RNA polymerase activity
